# Serotonergic synapse - Panthera tigris altaica (Amur tiger)
KEGG pathway ptg04726
Organism: Panthera tigris altaica (Amur tiger) (Eukaryotes > Animals > Mammals > Carnivora)
Genes are placed on KEGG's reference pathway by orthology. The organism may not use every step.
Class: Organismal Systems > Nervous system

Serotonin (5-Hydroxytryptamine, 5-HT) is a monoamine neurotransmitter that plays important roles in physiological functions such as learning and memory, emotion, sleep, pain, motor function and endocrine secretion, as well as in pathological states including abnormal mood and cognition. Once released from presynaptic axonal terminals, 5-HT binds to receptors, which have been divided into 7 subfamilies on the basis of conserved structures and signaling mechanisms. These families include the ionotropic 5-HT3 receptors and G-protein-coupled 5-HT receptors, the 5-HT1 (Gi /Go -coupled), 5-HT2(Gq-coupled), 5-HT4/6/7 (Gs-coupled) and 5-HT5 receptors. Presynaptically localized 5-HT1B receptors are thought to be the autoreceptors that suppress excess 5-HT release. 5-HT's actions are terminated by transporter- mediated reuptake into neurons, leading to catabolism by monoamine oxidase.

[Interactions and regulation (reference wiring, genes placed by orthology)]
Calcium cation activates TRPC1.
Serotonin activates HTR2B/HTR2A/HTR2C.
HTR2B/HTR2A/HTR2C activates GNAQ.
GNAQ activates PLCB2 group (PLCB2, PLCB4, PLCB1, PLCB3).
PLCB2 group activates D-myo-Inositol 1,4,5-trisphosphate.
D-myo-Inositol 1,4,5-trisphosphate activates ITPR1/ITPR2/ITPR3.
Serotonin activates HTR3A/102951744 [HTR3], HTR4/HTR6/HTR7, HTR1E group (HTR1E, HTR1B, HTR1A, HTR1F, HTR1D) and HTR5A.
HTR2B/HTR2A/HTR2C activates CACNA1C group (CACNA1C, CACNA1D, CACNA1F, CACNA1S).
GNAQ activates PLA2G4A group (PLA2G4A, PLA2G4B, PLA2G4E, PLA2G4F, PLA2G4D).
HTR5A activates GNAI3 group (GNAI3, GNAI1, GNAI2, GNAO1, GNB1, GNB2, GNB3, GNB4, GNB5, GNG2, GNG3, GNG4, GNG7, GNG10, GNG11, GNG12, GNG13, GNGT1, GNGT2).
GNAI3 group activates PLCB2 group and KCNJ5/102959759 [KCNJ3]/102966763 [KCNJ6].
GNAI3 group inhibits CACNA1A/CACNA1B and ADCY5.
HTR1E group activates GNAI3 group.
HTR4/HTR6/HTR7 activates GNAS.
GNAS activates ADCY5.
Diacylglycerol activates PRKCA/PRKCB/PRKCG.
Calcium cation activates PRKCA/PRKCB/PRKCG.
PTGS1/PTGS2 indirectly inhibits ADCY5.
PRKCA/PRKCB/PRKCG inhibits CASP3.
Calcium cation indirectly activates HRAS/KRAS/NRAS and DUSP1.
DUSP1 inhibits MAPK3/MAPK1 by dephosphorylation.
MAPK3/MAPK1 activates PRKCA/PRKCB/PRKCG.
HRAS/KRAS/NRAS activates ARAF/BRAF/RAF1.
ARAF/BRAF/RAF1 activates MAP2K1.
MAP2K1 activates MAPK3/MAPK1 by phosphorylation.
RAPGEF3 activates 3',5'-Cyclic AMP.
3',5'-Cyclic AMP activates PRKACA/PRKACB.

[Genes]
MAOB (102961494): amine oxidase [flavin-containing] B [K00274; EC 1.4.3.4]
MAOA (102961954): monoamine oxidase A [K00274; EC 1.4.3.4]
ALOX12 (102969788): arachidonate 12-lipoxygenase, 12S type [K00458; EC 1.13.11.31]
ALOX5 (102973009): arachidonate 5-lipoxygenase [K00461; EC 1.13.11.34]
TPH2 (102948910): tryptophan hydroxylase 2 [K00502; EC 1.14.16.4]
TPH1 (102969936): tryptophan hydroxylase 1 [K00502; EC 1.14.16.4]
PTGS1 (102964670): prostaglandin-endoperoxide synthase 1 [K00509; EC 1.14.99.1]
DDC (102955370): dopa decarboxylase [K01593; EC 4.1.1.28, 4.1.1.105]
CASP3 (102954729): caspase 3 [K02187; EC 3.4.22.56]
PRKCA (102968590): protein kinase C alpha [K02677; EC 2.7.11.13]
HRAS (102952119): HRas proto-oncogene, GTPase [K02833]
HTR1E (102954627): 5-hydroxytryptamine receptor 1E [K04153]
HTR1B (102957917): 5-hydroxytryptamine receptor 1B [K04153]
HTR1A (102959366): 5-hydroxytryptamine receptor 1A [K04153]
HTR1F (102964619): 5-hydroxytryptamine receptor 1F [K04153]
HTR1D (102969752): 5-hydroxytryptamine receptor 1D [K04153]
HTR2B (102950986): 5-hydroxytryptamine receptor 2B [K04157]
HTR2A (102963662): 5-hydroxytryptamine receptor 2A [K04157]
HTR2C (102965088): 5-hydroxytryptamine receptor 2C [K04157]
HTR4 (102966118): 5-hydroxytryptamine receptor 4 [K04160]
HTR5A (102960650): 5-hydroxytryptamine receptor 5A [K04161]
HTR6 (107179758): 5-hydroxytryptamine receptor 6 [K04162]
HTR7 (102953970): 5-hydroxytryptamine receptor 7 [K04163]
CACNA1A (102962991): calcium voltage-gated channel subunit alpha1 A [K04344]
PRKACA (102948983): protein kinase cAMP-activated catalytic subunit alpha [K04345; EC 2.7.11.11]
PRKACB (102972158): protein kinase cAMP-activated catalytic subunit beta [K04345; EC 2.7.11.11]
GNG12 (102951416): G protein subunit gamma 12 [K04347]
BRAF (102951082): B-Raf proto-oncogene, serine/threonine kinase [K04365; EC 2.7.11.1]
RAF1 (102955852): Raf-1 proto-oncogene, serine/threonine kinase [K04366; EC 2.7.11.1]
MAP2K1 (102969757): mitogen-activated protein kinase kinase 1 [K04368; EC 2.7.12.2]
MAPK3 (102960964): mitogen-activated protein kinase 3 [K04371; EC 2.7.11.24]
MAPK1 (102964841): mitogen-activated protein kinase 1 [K04371; EC 2.7.11.24]
APP (102960478): amyloid beta precursor protein [K04520]
GNAO1 (102958483): G protein subunit alpha o1 [K04534]
GNB1 (102950533): G protein subunit beta 1 [K04536]
GNB2 (102955271): G protein subunit beta 2 [K04537]
GNB4 (102963895): G protein subunit beta 4 [K04538]
GNB5 (102954935): G protein subunit beta 5 [K04539]
GNG3 (102968307): G protein subunit gamma 3 [K04540]
GNG4 (102953604): G protein subunit gamma 4 [K04541]
GNG7 (102963799): G protein subunit gamma 7 [K04543]
GNG10 (102956095): G protein subunit gamma 10 [K04545]
GNG11 (102972135): G protein subunit gamma 11 [K04546]
GNG13 (102949358): G protein subunit gamma 13 [K04547]
GNGT1 (102972425): G protein subunit gamma transducin 1 [K04548]
GNGT2 (102967045): G protein subunit gamma transducin 2 [K04549]
GNAI3 (102951159): G protein subunit alpha i3 [K04630]
GNAI1 (102954501): G protein subunit alpha i1 [K04630]
GNAI2 (102962946): G protein subunit alpha i2 [K04630]
GNAS (102964541): GNAS complex locus [K04632]
GNAQ (102954227): G protein subunit alpha q [K04634]
102951744: 5-hydroxytryptamine receptor 3D-like [K04819]
HTR3A (102965066): 5-hydroxytryptamine receptor 3A [K04819]
CACNA1B (102954775): calcium voltage-gated channel subunit alpha1 B [K04849]
CACNA1C (102956322): calcium voltage-gated channel subunit alpha1 C [K04850]
CACNA1D (102958456): calcium voltage-gated channel subunit alpha1 D [K04851]
CACNA1F (102950547): calcium voltage-gated channel subunit alpha1 F [K04853]
CACNA1S (102949808): calcium voltage-gated channel subunit alpha1 S [K04857]
KCNN2 (102956767): potassium intermediate/small conductance calcium-activated channel subfamily N member 2 [K04943]
ITPR1 (102963245): inositol 1,4,5-trisphosphate receptor type 1 [K04958]
ITPR2 (102971840): inositol 1,4,5-trisphosphate receptor type 2 [K04959]
ITPR3 (102967639): inositol 1,4,5-trisphosphate receptor type 3 [K04960]
TRPC1 (102972482): transient receptor potential cation channel subfamily C member 1 [K04964]
102959759: G protein-activated inward rectifier potassium channel 1 [K04997]
KCNJ5 (102965302): potassium voltage-gated channel subfamily J member 5 [K04999]
102966763: G protein-activated inward rectifier potassium channel 2 [K05000]
SLC6A4 (102964197): solute carrier family 6 (neurotransmitter transporter, serotonin) member 4 [K05037]
GABRB3 (102961197): gamma-aminobutyric acid type A receptor beta3 subunit [K05181]
GABRB2 (102966235): gamma-aminobutyric acid type A receptor beta2 subunit [K05181]
GABRB1 (102969531): gamma-aminobutyric acid type A receptor beta1 subunit [K05181]
PLCB2 (102959485): phospholipase C beta 2 [K05858; EC 3.1.4.11]
PLCB4 (102960646): phospholipase C beta 4 [K05858; EC 3.1.4.11]
PLCB1 (102961121): phospholipase C beta 1 [K05858; EC 3.1.4.11]
PLCB3 (102961437): phospholipase C beta 3 [K05858; EC 3.1.4.11]
102957879: cytochrome P450 2C41-like [K07413; EC 1.14.14.1]
102958169: cytochrome P450 2C21-like [K07413; EC 1.14.14.1]
CYP2D6 (102964225): cytochrome P450, family 2, subfamily D, polypeptide 6 [K07414; EC 1.14.14.1]
102958105: cytochrome P450 2J2 [K07418; EC 1.14.14.1, 1.14.14.73, 1.14.14.74, 1.14.14.75]
102968150: cytochrome P450 4X1-like [K07428; EC 1.14.14.1]
GNB3 (102953535): G protein subunit beta 3 [K07825]
GNG2 (102962902): G protein subunit gamma 2 [K07826]
KRAS (102957350): KRAS proto-oncogene, GTPase [K07827]
NRAS (102952980): neuroblastoma RAS viral oncogene homolog [K07828]
RAPGEF3 (102966186): Rap guanine nucleotide exchange factor 3 [K08014]
ALOX12B (102959978): arachidonate 12-lipoxygenase (R-type) [K08021; EC 1.13.11.-]
ALOX15B (102971044): arachidonate 15-lipoxygenase, type B [K08022; EC 1.13.11.33, 1.13.11.-]
ADCY5 (102969833): adenylate cyclase 5 [K08045; EC 4.6.1.1]
SLC18A2 (102970532): MFS transporter, DHA1 family, solute carrier family 18 (vesicular amine transporter), member A1/2 [K08155]
SLC18A1 (102970567): MFS transporter, DHA1 family, solute carrier family 18 (vesicular amine transporter), member A1/2 [K08155]
ARAF (102956086): A-Raf proto-oncogene, serine/threonine kinase [K08845; EC 2.7.11.1]
PTGS2 (102948685): prostaglandin-endoperoxide synthase 2 [K11987; EC 1.14.99.1]
PLA2G4A (102948969): phospholipase A2 group IVA [K16342; EC 3.1.1.4]
PLA2G4B (102959018): phospholipase A2 group IVB [K16342; EC 3.1.1.4]
PLA2G4E (102959667): phospholipase A2 group IVE [K16342; EC 3.1.1.4]
PLA2G4F (102959937): phospholipase A2 group IVF [K16342; EC 3.1.1.4]
PLA2G4D (102964036): phospholipase A2 group IVD [K16342; EC 3.1.1.4]
PRKCB (102952814): protein kinase C beta [K19662; EC 2.7.11.13]
PRKCG (102956490): protein kinase C gamma [K19663; EC 2.7.11.13]
DUSP1 (102960774): dual specificity phosphatase 1 [K21278; EC 3.1.3.16, 3.1.3.48]
